Regulon: LPERR03G01990 targets
Species: Leersia perrieri
Database: PlantRegMap
Method: promoter scan with the factor's binding motif, no further support

Genes with the motif in their promoter (196):
EPlLPEG00000000004, EPlLPEG00000000098, EPlLPEG00000000163, EPlLPEG00000000805, EPlLPEG00000000810, EPlLPEG00000001051, EPlLPEG00000001103, EPlLPEG00000001290, EPlLPEG00000001487, EPlLPEG00000001540, EPlLPEG00000001887, EPlLPEG00000001974, EPlLPEG00000001986, LPERR01G03140, LPERR01G03510, LPERR01G04840, LPERR01G07970, LPERR01G08290, LPERR01G09630, LPERR01G11040, LPERR01G13430, LPERR01G13870, LPERR01G14110, LPERR01G15410, LPERR01G17270,
LPERR01G18510, LPERR01G19990, LPERR01G22150, LPERR01G25370, LPERR01G29020, LPERR01G31730, LPERR01G34640, LPERR01G37510, LPERR01G40140, LPERR02G01470, LPERR02G04830, LPERR02G05310, LPERR02G07110, LPERR02G13370, LPERR02G13640, LPERR02G16340, LPERR02G18260, LPERR02G19480, LPERR02G20340, LPERR02G20640, LPERR02G26370, LPERR02G26390, LPERR02G26500, LPERR02G31790, LPERR03G00400,
LPERR03G04760, LPERR03G05680, LPERR03G13570, LPERR03G13580, LPERR03G14240, LPERR03G16140, LPERR03G19540, LPERR03G20850, LPERR03G21220, LPERR03G21300, LPERR03G21530, LPERR03G32200, LPERR03G35150, LPERR03G35580, LPERR04G00360, LPERR04G00880, LPERR04G01280, LPERR04G02070, LPERR04G02360, LPERR04G04780, LPERR04G04900, LPERR04G05390, LPERR04G05970, LPERR04G06270, LPERR04G09610,
LPERR04G11200, LPERR04G13350, LPERR04G14280, LPERR04G14390, LPERR04G14840, LPERR04G15530, LPERR04G16670, LPERR04G17800, LPERR04G19110, LPERR04G19340, LPERR04G19360, LPERR04G21180, LPERR04G21260, LPERR04G23990, LPERR05G00200, LPERR05G00320, LPERR05G07830, LPERR05G09480, LPERR05G09540, LPERR05G09590, LPERR05G10540, LPERR05G13060, LPERR05G14370, LPERR05G15920, LPERR05G15990,
LPERR05G16400, LPERR05G19980, LPERR05G21880, LPERR06G00180, LPERR06G01130, LPERR06G02110, LPERR06G02910, LPERR06G03870, LPERR06G04170, LPERR06G06370, LPERR06G09370, LPERR06G09790, LPERR06G12180, LPERR06G18120, LPERR06G21320, LPERR06G22360, LPERR07G01200, LPERR07G02150, LPERR07G03840, LPERR07G10870, LPERR07G14910, LPERR07G15390, LPERR07G15900, LPERR07G16740, LPERR07G16760,
LPERR07G17250, LPERR07G17510, LPERR07G20640, LPERR08G05110, LPERR08G06520, LPERR08G08220, LPERR08G08760, LPERR08G09530, LPERR08G09820, LPERR08G11360, LPERR08G12380, LPERR08G12740, LPERR08G16430, LPERR08G17290, LPERR08G19460, LPERR08G19520, LPERR08G20410, LPERR09G01070, LPERR09G03610, LPERR09G04060, LPERR09G04210, LPERR09G06190, LPERR09G06550, LPERR09G09300, LPERR09G12400,
LPERR09G13030, LPERR09G13140, LPERR09G13890, LPERR09G13950, LPERR09G14670, LPERR09G15350, LPERR09G15960, LPERR10G02960, LPERR10G03800, LPERR10G04480, LPERR10G07160, LPERR10G08260, LPERR10G11450, LPERR11G03960, LPERR11G04800, LPERR11G05510, LPERR11G06460, LPERR11G06600, LPERR11G06710, LPERR11G08130, LPERR11G10210, LPERR11G12030, LPERR11G13290, LPERR11G13900, LPERR11G14010,
LPERR11G16130, LPERR11G16140, LPERR11G16790, LPERR11G16910, LPERR11G16920, LPERR11G17460, LPERR11G18370, LPERR11G19750, LPERR12G00830, LPERR12G02400, LPERR12G03420, LPERR12G05060, LPERR12G05300, LPERR12G06060, LPERR12G07520, LPERR12G08550, LPERR12G09110, LPERR12G11660, LPERR12G15410, LPERR12G15420, LPERR12G16360
